# Peroxisome - Aerococcus mictus
KEGG pathway amit04146
Organism: Aerococcus mictus (Prokaryotes > Bacteria > Bacilli > Aerococcus)
The steps and any description are KEGG's general ones. This genome's genes are matched to them by orthology.
Only part of this genome's gene assignments is listed here.
Class: Cellular Processes > Transport and catabolism

## Genes
- mvk (DBT49_0006490): mevalonate kinase [K00869; EC 2.7.1.36]
- DBT49_0005245: superoxide dismutase family protein [K04565; EC 1.15.1.1]
